EMBL GEMs Thermanaeromonas toyohensis ToBE: Glycine, serine, alanine, and threonine metabolism
Organism: Thermanaeromonas toyohensis ToBE
3 reactions and 2 genes.
The model file names no subsystems; reactions are grouped by the subsystem or pathway that their identifiers have in BiGG, VMH, KEGG or MetaCyc, so a group may be only a fragment of its pathway.

1. HSDx, EC 1.1.1.3
   L-Homoserine + NAD+ <=> L-Aspartate 4-semialdehyde + H+ + NADH  (cytosol)
   Genes: WP_084665801.1

2. L-allo-Threonine Aldolase (THRA2i), EC 4.1.2.5
   L-Allo-threonine => Acetaldehyde + Glycine  (cytosol)
   Genes: WP_084667060.1

3. Threonine aldolase (THRAi), EC 4.1.2.5
   L-Threonine => Acetaldehyde + Glycine  (cytosol)
   Genes: WP_084667060.1

Genes: WP_084665801.1, WP_084667060.1